Glycerophospholipid metabolism in Salibaculum griseiflavum

Class: Membrane lipid metabolism. Proteins placed by automatic annotation (unreviewed entries).

Member: glycerol-3-phosphate dehydrogenase [NAD(P)(+)] (EC 1.1.1.94); glycerol-3-phosphate dehydrogenase (NAD(+)) (EC 1.1.1.8). Genes: gpsA (DFK10_08610, A0A2V1P430)
  sn-glycerol 3-phosphate + NAD(+) = dihydroxyacetone phosphate + NADH + H(+) [RHEA:11092]
  sn-glycerol 3-phosphate + NADP(+) = dihydroxyacetone phosphate + NADPH + H(+) [RHEA:11096]
